(R)-pantothenate biosynthesis in Allosphingosinicella deserti

Class: Cofactor biosynthesis. Proteins placed by automatic annotation (unreviewed entries).

Sub-pathway: (R)-pantoate from 3-methyl-2-oxobutanoate
Step 1 of 2: 3-methyl-2-oxobutanoate hydroxymethyltransferase (EC 2.1.2.11). Genes: panB (C7I55_18070, A0A2P7QK89)
  (6R)-5,10-methylene-5,6,7,8-tetrahydrofolate + 3-methyl-2-oxobutanoate + H2O = 2-dehydropantoate + (6S)-5,6,7,8-tetrahydrofolate [RHEA:11824]
Step 2 of 2: 2-dehydropantoate 2-reductase (EC 1.1.1.169). Genes: C7I55_10490 (A0A2P7QRW7), C7I55_01865 (A0A2P7QYW1)
  (R)-pantoate + NADP(+) = 2-dehydropantoate + NADPH + H(+) [RHEA:16233]

Sub-pathway: (R)-pantothenate from (R)-pantoate and beta-alanine
Step 1 of 1: pantoate--beta-alanine ligase (AMP-forming) (EC 6.3.2.1). Genes: panC (C7I55_05960, A0A2P7QV12)
  (R)-pantoate + beta-alanine + ATP = (R)-pantothenate + AMP + diphosphate + H(+) [RHEA:10912]
